A KEGG organism pathway
Organism: Streptomyces coralus (Prokaryotes > Bacteria > Actinomycetota > Streptomyces)
Derived from the reference map by orthology, which does not show that the pathway is active here.

Reactions:
  dTDP-glucose => dTDP-4-oxo-6-deoxy-D-glucose. dTDP-glucose <=> dTDP-4-oxo-6-deoxy-D-glucose + H2O (R06513, EC 4.2.1.46). Catalysed by dTDP-glucose 4,6-dehydratase: rfbB (QU709_00615), QU709_04375, rfbB (QU709_28385).

Other genes on the map:
  QU709_04175: tryptophan 7-halogenase [K16431; EC 1.14.19.-]
  QU709_41440: glycosyltransferase [K16444; EC 2.4.1.310]

This pathway is Biosynthesis of vancomycin group antibiotics - Streptomyces coralus.
KEGG pathway scoa01055
Class: Metabolism > Metabolism of terpenoids and polyketides
